A KEGG organism pathway
Organism: Rhopilema esculentum (Eukaryotes > Animals > other Eumetazoa > Cnidarians)
Genes are placed on KEGG's reference pathway by orthology. The organism may not use every step.
Only part of this genome's gene assignments is listed here.

[Reactions]
* cis-4-Hydroxy-D-proline => 1-Pyrroline-4-hydroxy-2-carboxylate. cis-4-Hydroxy-D-proline + Oxygen <=> 1-Pyrroline-4-hydroxy-2-carboxylate + Hydrogen peroxide (R04221, EC 1.4.3.3). Catalysed by D-amino-acid oxidase: 135683803.
* D-Ornithine => 5-Amino-2-oxopentanoic acid. D-Ornithine + H2O + Oxygen <=> 5-Amino-2-oxopentanoic acid + Ammonia + Hydrogen peroxide (R02457, EC 1.4.3.3). Catalysed by D-amino-acid oxidase: 135683803.
* D-Arginine => 5-Guanidino-2-oxopentanoate. D-Arginine + H2O + Oxygen <=> 5-Guanidino-2-oxopentanoate + Ammonia + Hydrogen peroxide (R02923, EC 1.4.3.3). Catalysed by D-amino-acid oxidase: 135683803.
* D-Aspartate => Oxaloacetate. D-Aspartate + H2O + Oxygen <=> Oxaloacetate + Ammonia + Hydrogen peroxide (R00359, EC 1.4.3.1). Catalysed by D-aspartate oxidase: 135683416, 135683804, 135683805.
* D-Glutamate => 5-Oxo-D-proline. D-Glutamate <=> 5-Oxo-D-proline + H2O (R01583, EC 4.2.1.48). Catalysed by D-glutamate cyclase: 135685622, 135685664.
* D-Cysteine => Pyruvate. D-Cysteine + H2O <=> Hydrogen sulfide + Ammonia + Pyruvate (R01874, EC 4.4.1.15). Catalysed by D-cysteine desulfhydrase: 135684731, 135684732.
* D-Proline => 1-Pyrroline-2-carboxylate. D-Proline + Oxygen <=> 1-Pyrroline-2-carboxylate + Hydrogen peroxide (R02894, EC 1.4.3.3). Catalysed by D-amino-acid oxidase: 135683803.

This pathway is D-Amino acid metabolism - Rhopilema esculentum.
KEGG pathway res00470
Class: Metabolism > Metabolism of other amino acids
